Target: Prxl2a
Organism: Rattus norvegicus (translated from human by orthology)
Identifier: Q6AXX6
Protein name: Peroxiredoxin-like 2A

Regulation collected from pathway and interaction resources:
1. Nr1i2 (Nuclear receptor subfamily 1 group I member 2) induces transcription of Prxl2a [HTRI, HTRIdb, DoRothEA confidence D; PMID 19129222]